# Chromatin organisation > post-translational histone modification > PRC1 bifunctional histone ubiquitination and methylation reader complex > associated factors > regulatory protein (VAL)

Organism: Magnolia biondii
Source: MapMan bin assignment (PLAZA 5.0)

Genes assigned to this bin (1):
- MBI02_g35904_MAGBIO

Identifier: 12.3.6.2.3
Parent bin: Chromatin organisation > post-translational histone modification > PRC1 bifunctional histone ubiquitination and methylation reader complex > associated factors
